AGORA2 Oxalobacter formigenes OXCC13: Purine synthesis
Organism: Oxalobacter formigenes OXCC13
11 reactions and 10 genes.
Reactions are grouped by the subsystem they have in other AGORA2 strains.

reaction | equation | compartment | EC | gene rule | PMID
adenylsuccinate lyase | N6-(1,2-Dicarboxyethyl)-AMP ⇌ AMP + Fumarate | cytoplasm | 4.3.2.2 | 556269.4.peg.667 | -
adenylosuccinate lyase | (S)-2-[5-Amino-1-(5-phospho-D-ribosyl)imidazole-4-carboxamido]succinate ⇌ 5-Amino-1-(5-Phospho-D-ribosyl)imidazole-4-carboxamide + Fumarate | cytoplasm | 4.3.2.2 | 556269.4.peg.667 | -
Phosphoribosylaminoimidazolecarboxamide Formyltransferase | 10-Formyltetrahydrofolate + 5-Amino-1-(5-Phospho-D-ribosyl)imidazole-4-carboxamide ⇌ 5-Formamido-1-(5-phospho-D-ribosyl)imidazole-4-carboxamide + 5,6,7,8-Tetrahydrofolate | cytoplasm | 2.1.2.3 | 556269.4.571_12.peg | -
IMP Cyclohydrolase | H2O + IMP ⇌ 5-Formamido-1-(5-phospho-D-ribosyl)imidazole-4-carboxamide | cytoplasm | 2.1.2.3, 3.5.4.10 | 556269.4.571_12.peg | -
Glutamine Phosphoribosyldiphosphate Amidotransferase | L-glutamine + H2O + 5-Phospho-alpha-D-ribose 1-diphosphate → L-glutamate + Diphosphate + 5-Phospho-beta-D-ribosylamine | cytoplasm | 2.4.2.14 | 556269.4.436.peg | -
phosphoribosylglycinamide synthetase | ATP + Glycine + 5-Phospho-beta-D-ribosylamine → ADP + N1-(5-Phospho-D-ribosyl)glycinamide + H+ + phosphate | cytoplasm | 6.3.4.13 | 556269.4.1402.peg | -
phosphoribosylglycinamide formyltransferase, irreversible | 10-Formyltetrahydrofolate + N1-(5-Phospho-D-ribosyl)glycinamide → N2-Formyl-N1-(5-phospho-D-ribosyl)glycinamide + H+ + 5,6,7,8-Tetrahydrofolate | cytoplasm | 2.1.2.2 | 556269.4.90_3.peg | -
Phosphoribosylformylglycinamidine Synthase | ATP + N2-Formyl-N1-(5-phospho-D-ribosyl)glycinamide + L-glutamine + H2O → ADP + 2-(Formamido)-N1-(5-phospho-D-ribosyl)acetamidine + L-glutamate + H+ + phosphate | cytoplasm | 6.3.5.3 | 556269.4.250_5_6.peg or 556269.4.250_5_6.peg | -
phosphoribosylaminoimidazole synthase | ATP + 2-(Formamido)-N1-(5-phospho-D-ribosyl)acetamidine → ADP + 5-amino-1-(5-phospho-D-ribosyl)imidazole + 2 H+ + phosphate | cytoplasm | 6.3.3.1 | 556269.4.638_8.peg | -
Phosphoribosylaminoimidazole carboxylase | 5-amino-1-(5-phospho-D-ribosyl)imidazole + ATP + Bicarbonate → 5-amino-1-(5-phospho-D-ribosyl)imidazole-4-carboxylate + ADP + H+ + phosphate | cytoplasm | 4.1.1.21 | 556269.4.264_22.peg | -
phosphoribosylaminoimidazolesuccinocarboxamide synthase | 5-amino-1-(5-phospho-D-ribosyl)imidazole-4-carboxylate + L-aspartate + ATP → (S)-2-[5-Amino-1-(5-phospho-D-ribosyl)imidazole-4-carboxamido]succinate + ADP + H+ + phosphate | cytoplasm | 6.3.2.6 | 556269.4.2232_10.peg or 556269.4.263_10.peg | -